Regulon: Sopen04g031080 targets
Species: Solanum pennellii
Database: PlantRegMap
Method: promoter scan with the factor's binding motif, no further support

Genes with the motif in their promoter (1164):
Sopen01g011580, Sopen08g001220, Sopen11g002130, Sopen04g016380, Sopen10g017560, Sopen10g030940, Sopen03g018720, Sopen00g006770, Sopen11g005770, Sopen05g028300, Sopen03g032600, Sopen04g002220, Sopen01g021070, Sopen07g001960, Sopen06g024670, Sopen03g003240, Sopen12g001980, Sopen05g007530, Sopen07g031860, Sopen07g023980, Sopen04g034410, Sopen02g001800, Sopen10g017220, Sopen09g016700, Sopen03g028080,
Sopen01g028010, Sopen08g003150, Sopen10g007210, Sopen07g026250, Sopen05g031000, Sopen06g020700, Sopen06g019550, Sopen07g027410, Sopen07g019950, Sopen06g020260, Sopen06g014810, Sopen04g010800, Sopen01g007680, Sopen02g036320, Sopen02g035840, Sopen09g016710, Sopen00g009690, Sopen10g023270, Sopen01g037520, Sopen09g033880, Sopen01g031940, Sopen03g030250, Sopen03g030320, Sopen07g020430, Sopen01g044900,
Sopen06g029860, Sopen08g002750, Sopen02g025130, Sopen00g012920, Sopen05g018430, Sopen05g009930, Sopen08g028780, Sopen07g019830, Sopen05g005240, Sopen04g032100, Sopen07g019380, Sopen04g003870, Sopen09g010210, Sopen05g007540, Sopen02g026350, Sopen01g021180, Sopen11g024640, Sopen12g016520, Sopen02g006190, Sopen12g026750, Sopen06g028040, Sopen12g014420, Sopen08g026080, Sopen10g001230, Sopen03g013860,
Sopen03g025100, Sopen07g025480, Sopen05g009510, Sopen03g004040, Sopen02g032640, Sopen02g030910, Sopen01g030510, Sopen07g025280, Sopen07g009450, Sopen12g005770, Sopen06g016450, Sopen04g022220, Sopen01g015330, Sopen09g010650, Sopen09g033430, Sopen04g016560, Sopen07g026220, Sopen06g017970, Sopen01g024570, Sopen03g040840, Sopen04g016100, Sopen02g012080, Sopen11g011400, Sopen06g024260, Sopen03g021970,
Sopen09g034050, Sopen05g010680, Sopen12g006190, Sopen03g030760, Sopen01g015670, Sopen01g043490, Sopen03g036030, Sopen01g045060, Sopen06g010720, Sopen03g022510, Sopen12g025300, Sopen04g030110, Sopen05g031390, Sopen01g038040, Sopen11g024370, Sopen01g029070, Sopen01g048420, Sopen08g024890, Sopen08g001290, Sopen10g033070, Sopen09g003630, Sopen08g026340, Sopen01g044330, Sopen06g018910, Sopen10g023790,
Sopen03g036680, Sopen06g012440, Sopen08g018050, Sopen01g003480, Sopen06g003270, Sopen02g015870, Sopen06g023050, Sopen03g024200, Sopen07g002760, Sopen05g021010, Sopen07g008360, Sopen00g003980, Sopen05g010990, Sopen09g029790, Sopen06g022650, Sopen03g021690, Sopen01g043210, Sopen01g045940, Sopen04g032070, Sopen06g019600, Sopen03g021640, Sopen05g021080, Sopen01g021770, Sopen06g034370, Sopen06g004620,
Sopen08g023850, Sopen08g024240, Sopen02g024850, Sopen02g031610, Sopen05g013840, Sopen03g013680, Sopen06g016750, Sopen08g008500, Sopen03g033300, Sopen03g001320, Sopen01g040350, Sopen07g016310, Sopen01g019440, Sopen01g024840, Sopen04g023990, Sopen11g025710, Sopen09g007310, Sopen03g033470, Sopen04g022910, Sopen12g005790, Sopen03g005980, Sopen03g032670, Sopen09g011210, Sopen06g034670, Sopen00g014400,
Sopen06g019330, Sopen01g038390, Sopen10g017800, Sopen01g010730, Sopen03g027250, Sopen01g004450, Sopen00g002270, Sopen01g050870, Sopen02g033150, Sopen05g018420, Sopen12g007860, Sopen11g006150, Sopen12g032080, Sopen07g009430, Sopen06g032390, Sopen05g015600, Sopen03g005700, Sopen02g001960, Sopen01g035070, Sopen04g002350, Sopen08g017560, Sopen03g041480, Sopen08g025940, Sopen07g003650, Sopen07g021200,
Sopen05g005130, Sopen06g029440, Sopen11g017530, Sopen08g003840, Sopen05g006280, Sopen10g028750, Sopen12g013610, Sopen07g001130, Sopen04g018540, Sopen08g007290, Sopen03g011050, Sopen01g023890, Sopen03g035910, Sopen07g029850, Sopen07g001730, Sopen01g045500, Sopen03g038840, Sopen03g036750, Sopen07g024420, Sopen02g028980, Sopen05g006870, Sopen10g018960, Sopen06g005840, Sopen01g033830, Sopen08g003810,
Sopen08g015400, Sopen08g007150, Sopen11g002100, Sopen09g007700, Sopen05g011080, Sopen06g025630, Sopen03g040280, Sopen10g003670, Sopen07g005360, Sopen09g025550, Sopen03g003210, Sopen06g025410, Sopen11g003610, Sopen01g027590, Sopen09g027450, Sopen06g014080, Sopen06g003070, Sopen06g011820, Sopen12g025670, Sopen04g013140, Sopen10g025600, Sopen09g029430, Sopen10g015350, Sopen02g029890, Sopen10g023800,
Sopen09g016860, Sopen01g016840, Sopen02g037670, Sopen03g025470, Sopen08g015650, Sopen02g036430, Sopen02g020240, Sopen05g014870, Sopen12g011220, Sopen07g024960, Sopen03g036690, Sopen10g026000, Sopen10g013740, Sopen05g012670, Sopen06g027120, Sopen12g002700, Sopen08g021480, Sopen06g011430, Sopen00g007010, Sopen01g022320, Sopen10g007570, Sopen12g018530, Sopen01g048240, Sopen04g033340, Sopen03g029300,
Sopen10g003580, Sopen05g019760, Sopen01g011070, Sopen01g012670, Sopen01g031630, Sopen08g031470, Sopen08g008320, Sopen04g020190, Sopen01g029970, Sopen07g031880, Sopen05g025080, Sopen06g032690, Sopen12g006960, Sopen05g025420, Sopen01g020780, Sopen08g025270, Sopen11g027900, Sopen02g006410, Sopen03g002810, Sopen03g019470, Sopen08g008530, Sopen02g007910, Sopen12g029600, Sopen11g010470, Sopen05g030960,
Sopen02g032990, Sopen01g015470, Sopen12g024140, Sopen04g031450, Sopen08g012890, Sopen05g014880, Sopen05g019130, Sopen12g020840, Sopen08g026010, Sopen11g001240, Sopen07g025380, Sopen06g032730, Sopen05g009860, Sopen01g025740, Sopen05g007040, Sopen07g023690, Sopen02g023490, Sopen10g006660, Sopen09g021240, Sopen10g031550, Sopen04g002500, Sopen07g020480, Sopen05g003300, Sopen00g014430, Sopen07g025550,
Sopen05g009350, Sopen01g044210, Sopen01g005070, Sopen01g039160, Sopen12g015990, Sopen10g031020, Sopen03g019830, Sopen09g021980, Sopen03g003160, Sopen07g027720, Sopen11g003050, Sopen12g001140, Sopen02g038060, Sopen10g021850, Sopen01g034910, Sopen00g009770, Sopen12g011910, Sopen08g029250, Sopen09g026960, Sopen05g014240, Sopen05g031010, Sopen05g011280, Sopen03g025620, Sopen11g026260, Sopen01g024640,
Sopen12g026460, Sopen12g024770, Sopen11g002390, Sopen10g034230, Sopen07g003520, Sopen09g016050, Sopen04g018510, Sopen01g015500, Sopen03g037980, Sopen03g037570, Sopen12g033740, Sopen08g025280, Sopen04g030990, Sopen01g044340, Sopen01g019430, Sopen10g034760, Sopen07g031890, Sopen07g011750, Sopen08g024780, Sopen09g002500, Sopen08g014600, Sopen12g024260, Sopen03g026170, Sopen01g006350, Sopen06g025050,
Sopen04g026930, Sopen02g030280, Sopen01g048770, Sopen02g018870, Sopen02g024430, Sopen12g017010, Sopen07g023900, Sopen10g032080, Sopen04g004440, Sopen07g011190, Sopen07g021560, Sopen11g022150, Sopen05g031160, Sopen03g019460, Sopen04g008150, Sopen08g021650, Sopen06g029170, Sopen01g022800, Sopen04g030940, Sopen04g005210, Sopen03g034660, Sopen11g004930, Sopen07g029550, Sopen11g030820, Sopen00g011630,
Sopen12g020210, Sopen06g010040, Sopen09g007760, Sopen02g035830, Sopen03g040830, Sopen03g031180, Sopen09g004140, Sopen09g028720, Sopen05g025830, Sopen09g022330, Sopen00g006030, Sopen01g035410, Sopen07g003190, Sopen03g010390, Sopen09g003040, Sopen01g044040, Sopen02g018320, Sopen01g031100, Sopen02g018120, Sopen07g028200, Sopen03g038920, Sopen06g027790, Sopen03g038860, Sopen10g016580, Sopen10g007080,
Sopen08g024850, Sopen10g022520, Sopen04g029180, Sopen08g024660, Sopen02g038230, Sopen12g028010, Sopen01g052270, Sopen07g025000, Sopen07g028680, Sopen01g006580, Sopen01g031770, Sopen01g021690, Sopen06g031430, Sopen09g034590, Sopen02g026020, Sopen06g013250, Sopen12g027590, Sopen08g014280, Sopen07g028610, Sopen04g007170, Sopen01g009390, Sopen08g001410, Sopen01g006670, Sopen01g051170, Sopen04g025370,
Sopen07g008700, Sopen02g026080, Sopen02g003240, Sopen07g010160, Sopen12g030310, Sopen07g001090, Sopen12g022110, Sopen09g026920, Sopen09g008200, Sopen03g033250, Sopen09g012190, Sopen02g022490, Sopen01g029130, Sopen03g036770, Sopen07g032410, Sopen02g020860, Sopen04g018430, Sopen10g022170, Sopen01g026990, Sopen02g015560, Sopen02g006730, Sopen10g016640, Sopen02g029150, Sopen11g020990, Sopen07g018410,
Sopen00g001600, Sopen03g030750, Sopen10g029490, Sopen01g010320, Sopen03g034800, Sopen02g028210, Sopen07g029800, Sopen01g009840, Sopen08g022840, Sopen05g007180, Sopen12g003180, Sopen07g022060, Sopen05g026390, Sopen05g015370, Sopen03g014080, Sopen01g025410, Sopen01g038500, Sopen06g010250, Sopen10g006620, Sopen08g025050, Sopen04g014740, Sopen03g005470, Sopen10g029400, Sopen04g019880, Sopen02g032890,
Sopen06g034860, Sopen09g029320, Sopen02g005190, Sopen01g039460, Sopen09g018730, Sopen03g001410, Sopen07g004670, Sopen01g028910, Sopen04g019900, Sopen03g010200, Sopen09g029730, Sopen01g003330, Sopen10g013670, Sopen07g031100, Sopen04g031230, Sopen08g019020, Sopen06g020430, Sopen03g038180, Sopen00g004830, Sopen05g002710, Sopen02g005710, Sopen06g005430, Sopen12g015050, Sopen04g021460, Sopen06g030720,
Sopen09g015280, Sopen02g009080, Sopen09g006220, Sopen01g024470, Sopen01g048150, Sopen02g036010, Sopen07g004330, Sopen11g030870, Sopen06g032350, Sopen03g003630, Sopen02g009540, Sopen06g015060, Sopen03g013170, Sopen11g012690, Sopen06g031260, Sopen08g030010, Sopen01g005520, Sopen07g009390, Sopen07g010410, Sopen01g007720, Sopen02g034100, Sopen04g025110, Sopen03g001300, Sopen10g022180, Sopen01g007900,
Sopen07g020410, Sopen03g012150, Sopen08g024770, Sopen00g002220, Sopen06g023060, Sopen03g008590, Sopen07g026820, Sopen12g015730, Sopen06g021860, Sopen10g030450, Sopen06g021350, Sopen07g006300, Sopen01g011500, Sopen03g023290, Sopen01g032240, Sopen03g022420, Sopen02g030750, Sopen01g040130, Sopen08g026570, Sopen06g009370, Sopen05g022120, Sopen07g033110, Sopen04g024690, Sopen09g024080, Sopen03g034180,
Sopen02g007350, Sopen12g025780, Sopen08g021090, Sopen09g002670, Sopen12g010210, Sopen10g029990, Sopen03g026040, Sopen01g033190, Sopen01g042630, Sopen06g029420, Sopen09g005890, Sopen01g033520, Sopen04g007450, Sopen12g030860, Sopen12g008530, Sopen05g017740, Sopen05g016440, Sopen00g004420, Sopen04g035090, Sopen03g011040, Sopen10g018740, Sopen03g010000, Sopen08g002220, Sopen04g003350, Sopen02g010620,
Sopen02g018540, Sopen10g024850, Sopen12g022990, Sopen01g022530, Sopen08g021280, Sopen06g020320, Sopen02g015540, Sopen06g027920, Sopen07g029920, Sopen06g015430, Sopen11g018560, Sopen08g003640, Sopen01g016860, Sopen06g035280, Sopen09g003740, Sopen04g017340, Sopen11g008680, Sopen01g028860, Sopen01g041850, Sopen05g025970, Sopen09g008580, Sopen06g031290, Sopen01g008850, Sopen10g008410, Sopen12g009000,
Sopen12g006540, Sopen01g008210, Sopen01g050620, Sopen04g006280, Sopen01g005050, Sopen07g032000, Sopen02g001320, Sopen00g003610, Sopen11g029300, Sopen05g011940, Sopen11g002040, Sopen03g027300, Sopen11g009420, Sopen00g014360, Sopen11g004950, Sopen07g025350, Sopen04g026260, Sopen06g031730, Sopen06g027270, Sopen12g022520, Sopen01g053500, Sopen12g009090, Sopen03g033860, Sopen07g021830, Sopen03g028140,
Sopen00g002300, Sopen10g007230, Sopen04g013960, Sopen11g025340, Sopen12g031000, Sopen05g008350, Sopen06g024480, Sopen09g012940, Sopen08g013630, Sopen01g022760, Sopen06g018740, Sopen01g033560, Sopen06g029760, Sopen09g010490, Sopen06g023430, Sopen04g018150, Sopen03g011660, Sopen08g011370, Sopen08g020090, Sopen01g028660, Sopen07g032550, Sopen12g032350, Sopen03g038680, Sopen05g028620, Sopen09g036060,
Sopen01g038160, Sopen04g014860, Sopen02g010700, Sopen02g027180, Sopen07g014360, Sopen09g025960, Sopen02g011920, Sopen11g005410, Sopen10g001460, Sopen08g017780, Sopen00g010650, Sopen10g029370, Sopen03g003180, Sopen02g003180, Sopen03g015220, Sopen01g012910, Sopen01g003570, Sopen12g003160, Sopen09g022900, Sopen05g012240, Sopen01g009210, Sopen02g033170, Sopen01g007160, Sopen12g022920, Sopen03g041030,
Sopen10g016040, Sopen05g032190, Sopen10g030210, Sopen09g015940, Sopen04g026670, Sopen00g002800, Sopen10g002390, Sopen04g016110, Sopen01g044840, Sopen12g023510, Sopen11g028300, Sopen01g024880, Sopen05g012640, Sopen03g028640, Sopen01g048360, Sopen06g009340, Sopen02g023000, Sopen01g032300, Sopen02g036350, Sopen12g004870, Sopen03g018210, Sopen02g032010, Sopen00g001690, Sopen01g012250, Sopen08g018820,
Sopen03g013020, Sopen06g033330, Sopen07g013290, Sopen07g029020, Sopen06g031660, Sopen01g043090, Sopen07g007860, Sopen06g019160, Sopen09g014690, Sopen10g020440, Sopen10g004600, Sopen08g024580, Sopen12g029500, Sopen12g029860, Sopen02g029320, Sopen11g001290, Sopen12g007770, Sopen06g024580, Sopen09g023710, Sopen05g017750, Sopen03g038350, Sopen06g009240, Sopen05g014760, Sopen04g032270, Sopen05g033990,
Sopen00g003110, Sopen09g034210, Sopen03g034080, Sopen10g029520, Sopen04g025870, Sopen05g025440, Sopen11g018450, Sopen02g032980, Sopen01g010990, Sopen12g028490, Sopen10g001600, Sopen12g001520, Sopen09g036500, Sopen01g053490, Sopen05g029210, Sopen12g011860, Sopen07g034280, Sopen02g024110, Sopen11g010510, Sopen08g017390, Sopen02g030610, Sopen02g022990, Sopen05g008310, Sopen01g018570, Sopen00g001720,
Sopen07g029560, Sopen06g029430, Sopen03g034290, Sopen11g022170, Sopen11g020630, Sopen06g009160, Sopen09g022800, Sopen07g006500, Sopen07g028630, Sopen10g034430, Sopen10g022400, Sopen01g007990, Sopen01g047370, Sopen03g022360, Sopen03g031860, Sopen03g040570, Sopen06g027500, Sopen11g025250, Sopen09g005260, Sopen09g029780, Sopen09g002350, Sopen04g001370, Sopen03g032100, Sopen04g007930, Sopen03g022230,
Sopen07g007980, Sopen05g004450, Sopen10g020670, Sopen05g009230, Sopen04g011760, Sopen08g028400, Sopen09g034940, Sopen06g031230, Sopen07g005780, Sopen08g023910, Sopen01g041660, Sopen04g024860, Sopen01g033280, Sopen08g025250, Sopen07g017210, Sopen12g029390, Sopen12g022330, Sopen02g024090, Sopen03g009130, Sopen06g033430, Sopen06g031690, Sopen12g002080, Sopen01g043350, Sopen10g028470, Sopen04g031620,
Sopen02g032580, Sopen10g033050, Sopen03g036910, Sopen02g020470, Sopen07g023460, Sopen11g008540, Sopen06g021340, Sopen06g029120, Sopen01g053840, Sopen04g032770, Sopen09g010960, Sopen01g029990, Sopen11g027640, Sopen11g021610, Sopen00g005830, Sopen05g004970, Sopen01g039630, Sopen03g010130, Sopen03g015210, Sopen01g011140, Sopen07g015680, Sopen00g004050, Sopen06g017900, Sopen05g003810, Sopen03g007470,
Sopen07g002770, Sopen07g005890, Sopen01g001270, Sopen03g018800, Sopen02g011120, Sopen02g027480, Sopen12g003620, Sopen12g007990, Sopen01g051890, Sopen06g029070, Sopen01g006320, Sopen09g008650, Sopen04g030210, Sopen02g023820, Sopen10g007090, Sopen09g034010, Sopen02g010720, Sopen01g041800, Sopen03g014280, Sopen12g026610, Sopen11g024880, Sopen03g001790, Sopen09g004480, Sopen04g031520, Sopen01g032420,
Sopen09g030650, Sopen04g028940, Sopen11g010960, Sopen07g020490, Sopen08g007400, Sopen02g030200, Sopen05g026370, Sopen12g003890, Sopen04g015630, Sopen08g007330, Sopen11g026510, Sopen06g026380, Sopen05g034580, Sopen04g006270, Sopen00g014420, Sopen01g034750, Sopen12g004310, Sopen06g032250, Sopen12g009640, Sopen01g047900, Sopen04g004870, Sopen03g006520, Sopen01g051370, Sopen01g029040, Sopen01g016110,
Sopen02g021080, Sopen12g025960, Sopen07g024000, Sopen02g035820, Sopen12g005620, Sopen07g009380, Sopen00g001530, Sopen03g013580, Sopen03g003510, Sopen02g029350, Sopen01g051240, Sopen00g001440, Sopen00g002640, Sopen06g016070, Sopen07g033240, Sopen09g034600, Sopen03g035320, Sopen01g032410, Sopen10g020800, Sopen07g029750, Sopen04g008140, Sopen06g003790, Sopen10g033100, Sopen12g015010, Sopen00g011770,
Sopen09g013550, Sopen04g024420, Sopen09g022810, Sopen04g012970, Sopen04g007740, Sopen10g003230, Sopen02g010680, Sopen07g019060, Sopen04g020130, Sopen07g020780, Sopen00g006680, Sopen10g011540, Sopen12g016680, Sopen03g021590, Sopen12g029420, Sopen11g008840, Sopen01g025310, Sopen09g020800, Sopen02g029720, Sopen04g027650, Sopen03g030390, Sopen05g027100, Sopen03g002870, Sopen05g025410, Sopen08g012830,
Sopen06g033270, Sopen11g030580, Sopen03g018370, Sopen03g040440, Sopen07g017720, Sopen06g032040, Sopen01g008950, Sopen06g015130, Sopen07g023870, Sopen10g017840, Sopen08g004230, Sopen03g029090, Sopen06g017510, Sopen06g028110, Sopen10g004040, Sopen01g012850, Sopen01g033920, Sopen02g004710, Sopen07g011730, Sopen02g039180, Sopen01g029710, Sopen01g026270, Sopen03g034270, Sopen02g018190, Sopen00g005050,
Sopen09g007290, Sopen03g004530, Sopen01g010300, Sopen10g034730, Sopen03g010400, Sopen09g015070, Sopen05g007560, Sopen08g024730, Sopen09g032590, Sopen10g011960, Sopen05g031440, Sopen00g003340, Sopen09g030030, Sopen01g042580, Sopen00g006940, Sopen06g027180, Sopen06g031960, Sopen01g037620, Sopen01g033370, Sopen03g010820, Sopen10g024950, Sopen02g018970, Sopen11g010110, Sopen04g031510, Sopen10g033330,
Sopen04g005470, Sopen00g003810, Sopen11g003290, Sopen02g015060, Sopen12g021530, Sopen10g015960, Sopen01g018430, Sopen04g036450, Sopen03g039520, Sopen12g030620, Sopen05g021850, Sopen05g031670, Sopen09g002030, Sopen09g020510, Sopen06g017770, Sopen08g007250, Sopen02g026550, Sopen09g010400, Sopen04g019160, Sopen05g025850, Sopen01g028290, Sopen11g021830, Sopen01g051180, Sopen02g007020, Sopen12g022410,
Sopen02g010430, Sopen01g044200, Sopen01g022390, Sopen05g004870, Sopen09g030670, Sopen07g031080, Sopen10g017740, Sopen00g006760, Sopen05g025500, Sopen06g014410, Sopen05g032650, Sopen04g034400, Sopen00g005340, Sopen04g023050, Sopen04g027540, Sopen01g037170, Sopen07g014710, Sopen02g025120, Sopen12g003560, Sopen01g047650, Sopen12g023400, Sopen05g014830, Sopen09g025070, Sopen10g023490, Sopen07g028830,
Sopen03g021700, Sopen01g004330, Sopen05g002260, Sopen10g033400, Sopen03g037300, Sopen07g026690, Sopen10g001580, Sopen01g021520, Sopen09g013880, Sopen03g033000, Sopen03g036960, Sopen02g020110, Sopen05g031180, Sopen08g001650, Sopen06g004600, Sopen00g014120, Sopen00g002780, Sopen07g025390, Sopen00g009360, Sopen06g016430, Sopen01g052530, Sopen01g049630, Sopen02g001100, Sopen07g004740, Sopen01g025910,
Sopen03g009360, Sopen00g006130, Sopen01g052060, Sopen03g024180, Sopen05g010870, Sopen10g033280, Sopen00g006100, Sopen02g025970, Sopen00g003820, Sopen10g029690, Sopen10g020970, Sopen02g010710, Sopen09g033540, Sopen05g029820, Sopen09g036070, Sopen12g024430, Sopen08g024560, Sopen10g029930, Sopen04g031250, Sopen00g004120, Sopen12g012590, Sopen07g031650, Sopen08g024530, Sopen11g007750, Sopen09g023460,
Sopen07g008740, Sopen08g004220, Sopen00g001680, Sopen11g025500, Sopen12g023670, Sopen05g015380, Sopen02g029300, Sopen03g020990, Sopen04g033620, Sopen04g020280, Sopen10g007100, Sopen01g004570, Sopen04g024790, Sopen01g030870, Sopen06g027060, Sopen01g036210, Sopen12g015090, Sopen03g021620, Sopen10g001940, Sopen01g017670, Sopen03g004120, Sopen03g033230, Sopen03g034440, Sopen04g008320, Sopen05g011380,
Sopen03g025220, Sopen07g023400, Sopen01g038990, Sopen03g011020, Sopen05g034950, Sopen01g006960, Sopen01g041960, Sopen02g026380, Sopen09g034990, Sopen03g040690, Sopen11g009520, Sopen04g015610, Sopen07g029200, Sopen03g007420, Sopen02g017720, Sopen09g030970, Sopen04g018420, Sopen06g028690, Sopen10g002880, Sopen02g007170, Sopen05g029440, Sopen05g013000, Sopen09g032850, Sopen00g007550, Sopen07g016410,
Sopen05g034160, Sopen10g017330, Sopen08g026660, Sopen07g018700, Sopen01g022260, Sopen11g018700, Sopen11g010770, Sopen04g016580, Sopen08g014710, Sopen04g003770, Sopen01g017990, Sopen03g005430, Sopen02g004690, Sopen02g001110
